Organism: Hymenobacter taeanensis. Proteins placed by automatic annotation (unreviewed entries).

Member: triose-phosphate isomerase (EC 5.3.1.1). Genes: tpiA (HMJ29_09695, A0A6M6BFZ0)
  D-glyceraldehyde 3-phosphate = dihydroxyacetone phosphate [RHEA:18585]
Member: phosphoenolpyruvate carboxykinase (ATP) (EC 4.1.1.49). Genes: pckA (HMJ29_05430, A0A6M6BDU1)
  oxaloacetate + ATP = phosphoenolpyruvate + ADP + CO2 [RHEA:18617]

Pathway: gluconeogenesis (carbohydrate biosynthesis) in Hymenobacter taeanensis.
